Lipoic acid metabolism - Shewanella chilikensis
KEGG pathway schk00785
Organism: Shewanella chilikensis (Prokaryotes > Bacteria > other Gammaproteobacteria > Shewanella)
The steps and any description are KEGG's general ones. This genome's genes are matched to them by orthology.
Class: Metabolism > Metabolism of cofactors and vitamins

Pyruvate oxidation, pyruvate => acetyl-CoA (module M00307, complete in this genome):
Step 1: Pyruvate + Thiamin diphosphate => 2-(alpha-Hydroxyethyl)thiamine diphosphate. Pyruvate + Thiamin diphosphate <=> 2-(alpha-Hydroxyethyl)thiamine diphosphate + CO2 (R00014, EC 1.2.4.1). Catalysed by pyruvate dehydrogenase E1 component: aceE (GII14_02090).
Step 2: 2-(alpha-Hydroxyethyl)thiamine diphosphate + Enzyme N6-(lipoyl)lysine <=> [Dihydrolipoyllysine-residue acetyltransferase] S-acetyldihydrolipoyllysine + Thiamin diphosphate (R03270, EC 1.2.4.1). Catalysed by pyruvate dehydrogenase E1 component: aceE.
Step 3: [Dihydrolipoyllysine-residue acetyltransferase] S-acetyldihydrolipoyllysine => Acetyl-CoA + Enzyme N6-(dihydrolipoyl)lysine. Acetyl-CoA + Enzyme N6-(dihydrolipoyl)lysine <=> CoA + [Dihydrolipoyllysine-residue acetyltransferase] S-acetyldihydrolipoyllysine (R02569, EC 2.3.1.12). Catalysed by pyruvate dehydrogenase E2 component (dihydrolipoyllysine-residue acetyltransferase): aceF (GII14_02095).
- Alternative to steps 1-3: Pyruvate => Acetyl-CoA. Pyruvate + CoA + NAD+ <=> Acetyl-CoA + CO2 + NADH + H+ (R00209, EC 1.2.1.104). Catalysed by pyruvate dehydrogenase E1 component: aceE; dihydrolipoyl dehydrogenase: lpdA (GII14_02100); pyruvate dehydrogenase E2 component (dihydrolipoyllysine-residue acetyltransferase): aceF.
Step 4: Enzyme N6-(dihydrolipoyl)lysine <=> Enzyme N6-(lipoyl)lysine. Enzyme N6-(dihydrolipoyl)lysine + NAD+ <=> Enzyme N6-(lipoyl)lysine + NADH + H+ (R07618, EC 1.8.1.4). Catalysed by dihydrolipoyl dehydrogenase: lpdA.

Lipoic acid biosynthesis, plants and bacteria, octanoyl-ACP => dihydrolipoyl-E2/H (module M00881, complete in this genome):
Step 1: Octanoyl-[acp] => [Lipoyl-carrier protein E2]-N6-octanoyl-L-lysine. Octanoyl-[acp] + Lipoyl-carrier protein E2 <=> [Lipoyl-carrier protein E2]-N6-octanoyl-L-lysine + Acyl-carrier protein (R12427, EC 2.3.1.181). Catalysed by lipoyl(octanoyl) transferase: lipB (GII14_04545).
Step 2: [Lipoyl-carrier protein E2]-N6-octanoyl-L-lysine => Enzyme N6-(dihydrolipoyl)lysine. [Lipoyl-carrier protein E2]-N6-octanoyl-L-lysine + [Fe-S] cluster scaffold protein carrying a [4Fe-4S]2+ cluster + 2 S-Adenosyl-L-methionine + 2 Reduced [2Fe-2S] ferredoxin + 8 H+ <=> Enzyme N6-(dihydrolipoyl)lysine + [Fe-S] cluster scaffold protein + 2 Hydrogen sulfide + 4 Fe2+ + 2 L-Methionine + 2 5'-Deoxyadenosine + 2 Oxidized [2Fe-2S] ferredoxin (R12423, EC 2.8.1.8). Catalysed by lipoyl synthase: lipA (GII14_04540).
Step 3: From the substrate of step 1: Octanoyl-[acp] => [Glycine cleavage system H]-N6-octanoyl-L-lysine. Octanoyl-[acp] + Glycine cleavage system H <=> [Glycine cleavage system H]-N6-octanoyl-L-lysine + Acyl-carrier protein (R12428, EC 2.3.1.181). Catalysed by lipoyl(octanoyl) transferase: lipB.
Step 4: [Glycine cleavage system H]-N6-octanoyl-L-lysine => Dihydrolipoylprotein. [Glycine cleavage system H]-N6-octanoyl-L-lysine + [Fe-S] cluster scaffold protein carrying a [4Fe-4S]2+ cluster + 2 S-Adenosyl-L-methionine + 2 Reduced [2Fe-2S] ferredoxin + 8 H+ <=> Dihydrolipoylprotein + [Fe-S] cluster scaffold protein + 2 Hydrogen sulfide + 4 Fe2+ + 2 L-Methionine + 2 5'-Deoxyadenosine + 2 Oxidized [2Fe-2S] ferredoxin (R12424, EC 2.8.1.8). Catalysed by lipoyl synthase: lipA.

Glycine cleavage system (module M00621, complete in this genome):
Step 1: Glycine + Lipoylprotein <=> [Protein]-S8-aminomethyldihydrolipoyllysine + CO2 (R03425, EC 1.4.4.2). Catalysed by glycine cleavage system P protein (glycine dehydrogenase): gcvP (GII14_04035).
Step 2: [Protein]-S8-aminomethyldihydrolipoyllysine + Tetrahydrofolate <=> Dihydrolipoylprotein + 5,10-Methylenetetrahydrofolate + Ammonia (R04125, EC 2.1.2.10). Catalysed by glycine cleavage system T protein (aminomethyltransferase): gcvT (GII14_04025).
Step 3: Dihydrolipoylprotein <=> Lipoylprotein. Dihydrolipoylprotein + NAD+ <=> Lipoylprotein + NADH + H+ (R03815, EC 1.8.1.4). Catalysed by dihydrolipoyl dehydrogenase: lpdA.
Step 4: From the substrate of step 2: Glycine + Tetrahydrofolate => Ammonia + 5,10-Methylenetetrahydrofolate. Glycine + Tetrahydrofolate + NAD+ <=> 5,10-Methylenetetrahydrofolate + Ammonia + CO2 + NADH + H+ (R01221, EC 1.4.1.27). Catalysed by glycine cleavage system P protein (glycine dehydrogenase): gcvP; dihydrolipoyl dehydrogenase: lpdA; glycine cleavage system T protein (aminomethyltransferase): gcvT; glycine cleavage system H protein: gcvH (GII14_04030).

Further reactions:
- Links Enzyme N6-(dihydrolipoyl)lysine + 2-Methylpropanoyl-CoA and [Dihydrolipoyllysine-residue (2-methylpropanoyl)transferase] S-(2-methylpropanoyl)dihydrolipoyllysine. 2-Methylpropanoyl-CoA + Enzyme N6-(dihydrolipoyl)lysine <=> CoA + [Dihydrolipoyllysine-residue (2-methylpropanoyl)transferase] S-(2-methylpropanoyl)dihydrolipoyllysine (R02662, EC 2.3.1.168). Catalysed by 2-oxoisovalerate dehydrogenase E2 component (dihydrolipoyl transacylase): GII14_11800.
- Links Enzyme N6-(dihydrolipoyl)lysine + (S)-2-Methylbutanoyl-CoA and [Dihydrolipoyllysine-residue (2-methylpropanoyl)transferase] S-(2-methylbutanoyl)dihydrolipoyllysine. (S)-2-Methylbutanoyl-CoA + Enzyme N6-(dihydrolipoyl)lysine <=> CoA + [Dihydrolipoyllysine-residue (2-methylpropanoyl)transferase] S-(2-methylbutanoyl)dihydrolipoyllysine (R03174, EC 2.3.1.168). Catalysed by 2-oxoisovalerate dehydrogenase E2 component (dihydrolipoyl transacylase): GII14_11800.
- Links Enzyme N6-(dihydrolipoyl)lysine + 3-Methylbutanoyl-CoA and [Dihydrolipoyllysine-residue (2-methylpropanoyl)transferase] S-(3-methylbutanoyl)dihydrolipoyllysine. 3-Methylbutanoyl-CoA + Enzyme N6-(dihydrolipoyl)lysine <=> CoA + [Dihydrolipoyllysine-residue (2-methylpropanoyl)transferase] S-(3-methylbutanoyl)dihydrolipoyllysine (R04097, EC 2.3.1.168). Catalysed by 2-oxoisovalerate dehydrogenase E2 component (dihydrolipoyl transacylase): GII14_11800.
- 2-Oxoglutarate + Thiamin diphosphate => 3-Carboxy-1-hydroxypropyl-ThPP. 2-Oxoglutarate + Thiamin diphosphate <=> 3-Carboxy-1-hydroxypropyl-ThPP + CO2 (R00621, EC 1.2.4.2). Catalysed by 2-oxoglutarate dehydrogenase E1 component: sucA (GII14_08690).
- 3-Carboxy-1-hydroxypropyl-ThPP + Enzyme N6-(lipoyl)lysine <=> [Dihydrolipoyllysine-residue succinyltransferase] S-succinyldihydrolipoyllysine + Thiamin diphosphate (R03316, EC 1.2.4.2). Catalysed by 2-oxoglutarate dehydrogenase E1 component: sucA.
- Links Thiamin diphosphate + 3-Methyl-2-oxobutanoic acid and 2-Methyl-1-hydroxypropyl-ThPP. 3-Methyl-2-oxobutanoic acid + Thiamin diphosphate <=> 2-Methyl-1-hydroxypropyl-ThPP + CO2 (R07599, EC 1.2.4.4). Catalysed by 2-oxoisovalerate dehydrogenase E1 component subunit alpha: GII14_11810; 2-oxoisovalerate dehydrogenase E1 component subunit beta: GII14_11805.
- Links 2-Methyl-1-hydroxypropyl-ThPP + Enzyme N6-(lipoyl)lysine and Thiamin diphosphate + [Dihydrolipoyllysine-residue (2-methylpropanoyl)transferase] S-(2-methylpropanoyl)dihydrolipoyllysine. 2-Methyl-1-hydroxypropyl-ThPP + Enzyme N6-(lipoyl)lysine <=> [Dihydrolipoyllysine-residue (2-methylpropanoyl)transferase] S-(2-methylpropanoyl)dihydrolipoyllysine + Thiamin diphosphate (R07600, EC 1.2.4.4). Catalysed by 2-oxoisovalerate dehydrogenase E1 component subunit alpha: GII14_11810; 2-oxoisovalerate dehydrogenase E1 component subunit beta: GII14_11805.
- Links Thiamin diphosphate + 4-Methyl-2-oxopentanoate and 3-Methyl-1-hydroxybutyl-ThPP. 4-Methyl-2-oxopentanoate + Thiamin diphosphate <=> 3-Methyl-1-hydroxybutyl-ThPP + CO2 (R07601, EC 1.2.4.4). Catalysed by 2-oxoisovalerate dehydrogenase E1 component subunit alpha: GII14_11810; 2-oxoisovalerate dehydrogenase E1 component subunit beta: GII14_11805.
- Links 3-Methyl-1-hydroxybutyl-ThPP + Enzyme N6-(lipoyl)lysine and Thiamin diphosphate + [Dihydrolipoyllysine-residue (2-methylpropanoyl)transferase] S-(3-methylbutanoyl)dihydrolipoyllysine. 3-Methyl-1-hydroxybutyl-ThPP + Enzyme N6-(lipoyl)lysine <=> [Dihydrolipoyllysine-residue (2-methylpropanoyl)transferase] S-(3-methylbutanoyl)dihydrolipoyllysine + Thiamin diphosphate (R07602, EC 1.2.4.4). Catalysed by 2-oxoisovalerate dehydrogenase E1 component subunit alpha: GII14_11810; 2-oxoisovalerate dehydrogenase E1 component subunit beta: GII14_11805.
- Links Thiamin diphosphate + (S)-3-Methyl-2-oxopentanoic acid and 2-Methyl-1-hydroxybutyl-ThPP. (S)-3-Methyl-2-oxopentanoic acid + Thiamin diphosphate <=> 2-Methyl-1-hydroxybutyl-ThPP + CO2 (R07603, EC 1.2.4.4). Catalysed by 2-oxoisovalerate dehydrogenase E1 component subunit alpha: GII14_11810; 2-oxoisovalerate dehydrogenase E1 component subunit beta: GII14_11805.
- Links 2-Methyl-1-hydroxybutyl-ThPP + Enzyme N6-(lipoyl)lysine and Thiamin diphosphate + [Dihydrolipoyllysine-residue (2-methylpropanoyl)transferase] S-(2-methylbutanoyl)dihydrolipoyllysine. 2-Methyl-1-hydroxybutyl-ThPP + Enzyme N6-(lipoyl)lysine <=> [Dihydrolipoyllysine-residue (2-methylpropanoyl)transferase] S-(2-methylbutanoyl)dihydrolipoyllysine + Thiamin diphosphate (R07604, EC 1.2.4.4). Catalysed by 2-oxoisovalerate dehydrogenase E1 component subunit alpha: GII14_11810; 2-oxoisovalerate dehydrogenase E1 component subunit beta: GII14_11805.
- [Dihydrolipoyllysine-residue succinyltransferase] S-glutaryldihydrolipoyllysine => Enzyme N6-(dihydrolipoyl)lysine + Glutaryl-CoA. Glutaryl-CoA + Enzyme N6-(dihydrolipoyl)lysine <=> CoA + [Dihydrolipoyllysine-residue succinyltransferase] S-glutaryldihydrolipoyllysine (R02571, EC 2.3.1.61). Catalysed by 2-oxoglutarate dehydrogenase E2 component (dihydrolipoamide succinyltransferase): odhB (GII14_08695).
- [Dihydrolipoyllysine-residue succinyltransferase] S-succinyldihydrolipoyllysine => Succinyl-CoA + Enzyme N6-(dihydrolipoyl)lysine. Succinyl-CoA + Enzyme N6-(dihydrolipoyl)lysine <=> CoA + [Dihydrolipoyllysine-residue succinyltransferase] S-succinyldihydrolipoyllysine (R02570, EC 2.3.1.61). Catalysed by 2-oxoglutarate dehydrogenase E2 component (dihydrolipoamide succinyltransferase): odhB.

Modules complete in this genome:
- Glycine cleavage system (M00621)
- Pyruvate oxidation, pyruvate => acetyl-CoA (M00307)
- Lipoic acid biosynthesis, plants and bacteria, octanoyl-ACP => dihydrolipoyl-E2/H (M00881)
